# Lysine degradation - Sulfurihydrogenibium sp. YO3AOP1
KEGG pathway sul00310
Organism: Sulfurihydrogenibium sp. YO3AOP1 (Prokaryotes > Bacteria > Aquificota > Sulfurihydrogenibium)
Projected from a reference pathway through KEGG orthologs, so not all of it need apply to this organism.
Class: Metabolism > Amino acid metabolism

Reactions:
  5-Aminopentanoate <=> 5-Oxopentanoate. 5-Aminopentanoate + 2-Oxoglutarate <=> 5-Oxopentanoate + L-Glutamate (R02274, EC 2.6.1.48). Catalysed by 4-aminobutyrate aminotransferase / (S)-3-amino-2-methylpropionate transaminase / 5-aminovalerate transaminase: SYO3AOP1_0347.
  Enzyme N6-(dihydrolipoyl)lysine => Enzyme N6-(lipoyl)lysine. Enzyme N6-(dihydrolipoyl)lysine + NAD+ <=> Enzyme N6-(lipoyl)lysine + NADH + H+ (R07618, EC 1.8.1.4). Catalysed by dihydrolipoyl dehydrogenase: SYO3AOP1_0898.
  L-Lysine <=> (3S)-3,6-Diaminohexanoate (R00461, EC 5.4.3.2). Catalysed by lysine 2,3-aminomutase: SYO3AOP1_0796.
